Pathway: Pyruvate metabolism - Bombiscardovia apis
KEGG pathway bapk00620
Organism: Bombiscardovia apis (Prokaryotes > Bacteria > Actinomycetota > Bombiscardovia)
The steps and any description are KEGG's general ones. This genome's genes are matched to them by orthology.
Only part of this genome's gene assignments is listed here.
Class: Metabolism > Carbohydrate metabolism

Phosphate acetyltransferase-acetate kinase pathway, acetyl-CoA => acetate (module M00579, complete in this genome)
1) Acetyl-CoA <=> Acetyl phosphate. Acetyl-CoA + Orthophosphate <=> CoA + Acetyl phosphate (R00230, EC 2.3.1.8). Catalysed by phosphate acetyltransferase: pta_1 (KIMH_06440), pta_2 (KIMH_06690).
2) Acetyl phosphate <=> Acetate. ATP + Acetate <=> ADP + Acetyl phosphate (R00315, EC 2.7.2.1). Catalysed by acetate kinase: ack_1 (KIMH_06430), ack_2 (KIMH_06680).

Further reactions
* Enzyme N6-(dihydrolipoyl)lysine <=> Enzyme N6-(lipoyl)lysine. Enzyme N6-(dihydrolipoyl)lysine + NAD+ <=> Enzyme N6-(lipoyl)lysine + NADH + H+ (R07618, EC 1.8.1.4). Catalysed by dihydrolipoyl dehydrogenase: pdhD (KIMH_09970).
* Phosphoenolpyruvate => Pyruvate. ATP + Pyruvate <=> ADP + Phosphoenolpyruvate (R00200, EC 2.7.1.40). Catalysed by pyruvate kinase: pyk (KIMH_05900).
* Pyruvate => Acetyl phosphate. Pyruvate + Orthophosphate + Oxygen <=> Acetyl phosphate + Hydrogen peroxide + CO2 (R00207, EC 1.2.3.3). Catalysed by pyruvate oxidase: KIMH_01190, pox1 (KIMH_07320).
* Acetyl-CoA + Formate <=> Pyruvate. Acetyl-CoA + Formate <=> CoA + Pyruvate (R00212, EC 2.3.1.54). Catalysed by formate C-acetyltransferase: pfl (KIMH_08680).
* Acetyl-CoA => Malonyl-CoA. ATP + Acetyl-CoA + HCO3- <=> ADP + Orthophosphate + Malonyl-CoA (R00742, EC 6.4.1.2). Catalysed by acetyl-CoA/propionyl-CoA/long-chain acyl-CoA carboxylase, biotin carboxylase, biotin carboxyl carrier protein: jadJ (KIMH_13940).
* Phosphoenolpyruvate => Pyruvate. Nucleoside triphosphate + Pyruvate <=> NDP + Phosphoenolpyruvate (R02320, EC 2.7.1.40). Catalysed by pyruvate kinase: pyk.
* (S)-Lactate <=> Pyruvate. (S)-Lactate + NAD+ <=> Pyruvate + NADH + H+ (R00703, EC 1.1.1.27). Catalysed by L-lactate dehydrogenase: ldh (KIMH_04920).
* Acetaldehyde <=> Acetyl-CoA. Acetaldehyde + CoA + NAD+ <=> Acetyl-CoA + NADH + H+ (R00228, EC 1.2.1.10). Catalysed by acetaldehyde dehydrogenase / alcohol dehydrogenase: adh2_2 (KIMH_12690).
* Ethanol <=> Acetaldehyde. Ethanol + NAD+ <=> Acetaldehyde + NADH + H+ (R00754, EC 1.1.1.1). Catalysed by acetaldehyde dehydrogenase / alcohol dehydrogenase: adh2_2.
* (R)-S-Lactoylglutathione <=> Methylglyoxal. (R)-S-Lactoylglutathione <=> Glutathione + Methylglyoxal (R02530, EC 4.4.1.5). Catalysed by lactoylglutathione lyase: gloA2 (KIMH_14920).

Modules complete in this genome
* Phosphate acetyltransferase-acetate kinase pathway, acetyl-CoA => acetate (M00579)
